Pathway: Citrate cycle (TCA cycle) - Streptomyces violaceoruber
KEGG pathway svu00020
Organism: Streptomyces violaceoruber (Prokaryotes > Bacteria > Actinomycetota > Streptomyces)
Projected from a reference pathway through KEGG orthologs, so not all of it need apply to this organism.
Class: Metabolism > Carbohydrate metabolism

The citrate cycle (TCA cycle, Krebs cycle) is an important aerobic pathway for the final steps of the oxidation of carbohydrates and fatty acids. The cycle starts with acetyl-CoA, the activated form of acetate, derived from glycolysis and pyruvate oxidation for carbohydrates and from beta oxidation of fatty acids. The two-carbon acetyl group in acetyl-CoA is transferred to the four-carbon compound of oxaloacetate to form the six-carbon compound of citrate. In a series of reactions two carbons in citrate are oxidized to CO2 and the reaction pathway supplies NADH for use in the oxidative phosphorylation and other metabolic processes. The pathway also supplies important precursor metabolites including 2-oxoglutarate. At the end of the cycle the remaining four-carbon part is transformed back to oxaloacetate. According to the genome sequence data, many organisms seem to lack genes for the full cycle, but contain genes for specific segments.

Citrate cycle (TCA cycle, Krebs cycle) (module M00009, complete in this genome)
Step 1: Acetyl-CoA + Oxaloacetate <=> Citrate. Citrate + CoA <=> Acetyl-CoA + H2O + Oxaloacetate (R00351, EC 2.3.3.1, 2.3.3.5). Catalysed by citrate synthase: B1H20_10680, B1H20_20510, B1H20_27570, B1H20_27575; 2-methylcitrate synthase: B1H20_03600.
Step 2: Citrate <=> Isocitrate. Citrate <=> cis-Aconitate + H2O (R01325, EC 4.2.1.3). Catalysed by aconitate hydratase A / 2-methylisocitrate dehydratase: B1H20_28420. Then: Isocitrate <=> cis-Aconitate + H2O (R01900, EC 4.2.1.3). Catalysed by aconitate hydratase A / 2-methylisocitrate dehydratase: B1H20_28420. Alternatively: Citrate <=> Isocitrate (R01324, EC 4.2.1.3). Catalysed by aconitate hydratase A / 2-methylisocitrate dehydratase: B1H20_28420.
Step 3: Isocitrate => 2-Oxoglutarate. Isocitrate + NADP+ <=> Oxalosuccinate + NADPH + H+ (R01899, EC 1.1.1.42). Catalysed by isocitrate dehydrogenase: B1H20_30075. Then: Oxalosuccinate <=> 2-Oxoglutarate + CO2 (R00268, EC 1.1.1.42). Catalysed by isocitrate dehydrogenase: B1H20_30075. Alternatively: Isocitrate + NADP+ <=> 2-Oxoglutarate + CO2 + NADPH + H+ (R00267, EC 1.1.1.42). Catalysed by isocitrate dehydrogenase: B1H20_30075.
Step 4: 2-Oxoglutarate + Enzyme N6-(lipoyl)lysine => [Dihydrolipoyllysine-residue succinyltransferase] S-succinyldihydrolipoyllysine. 2-Oxoglutarate + Thiamin diphosphate <=> 3-Carboxy-1-hydroxypropyl-ThPP + CO2 (R00621, EC 1.2.4.2). Catalysed by multifunctional 2-oxoglutarate metabolism enzyme: B1H20_24855. Then: 3-Carboxy-1-hydroxypropyl-ThPP + Enzyme N6-(lipoyl)lysine <=> [Dihydrolipoyllysine-residue succinyltransferase] S-succinyldihydrolipoyllysine + Thiamin diphosphate (R03316, EC 1.2.4.2). Catalysed by multifunctional 2-oxoglutarate metabolism enzyme: B1H20_24855. Alternatively: 2-Oxoglutarate + Enzyme N6-(lipoyl)lysine <=> [Dihydrolipoyllysine-residue succinyltransferase] S-succinyldihydrolipoyllysine + CO2 (R01700, EC 1.2.4.2). Catalysed by multifunctional 2-oxoglutarate metabolism enzyme: B1H20_24855.
Step 5: [Dihydrolipoyllysine-residue succinyltransferase] S-succinyldihydrolipoyllysine <=> Succinyl-CoA + Enzyme N6-(dihydrolipoyl)lysine. Succinyl-CoA + Enzyme N6-(dihydrolipoyl)lysine <=> CoA + [Dihydrolipoyllysine-residue succinyltransferase] S-succinyldihydrolipoyllysine (R02570, EC 2.3.1.61). Catalysed by multifunctional 2-oxoglutarate metabolism enzyme: B1H20_24855.
Step 6: Enzyme N6-(dihydrolipoyl)lysine <=> Enzyme N6-(lipoyl)lysine. Enzyme N6-(dihydrolipoyl)lysine + NAD+ <=> Enzyme N6-(lipoyl)lysine + NADH + H+ (R07618, EC 1.8.1.4). Catalysed by dihydrolipoyl dehydrogenase: B1H20_07775.
Alternative to steps 4-5: 2-Oxoglutarate <=> Succinyl-CoA. 2 Reduced ferredoxin + Succinyl-CoA + CO2 + 2 H+ <=> 2 Oxidized ferredoxin + 2-Oxoglutarate + CoA (R01197, EC 1.2.7.11, 1.2.7.3). Catalysed by 2-oxoglutarate/2-oxoacid ferredoxin oxidoreductase subunit alpha: B1H20_21285; 2-oxoglutarate/2-oxoacid ferredoxin oxidoreductase subunit beta: B1H20_21280.
Step 7: Succinyl-CoA <=> Succinate. ATP + Succinate + CoA <=> ADP + Orthophosphate + Succinyl-CoA (R00405, EC 6.2.1.5). Catalysed by succinyl-CoA synthetase alpha subunit: B1H20_22325; succinyl-CoA synthetase beta subunit: B1H20_22320.
Step 8: Succinate <=> Fumarate. Quinone + Succinate <=> Hydroquinone + Fumarate (R02164, EC 1.3.5.1). Catalysed by succinate dehydrogenase flavoprotein subunit: B1H20_22485, sdhA (B1H20_32500); succinate dehydrogenase iron-sulfur subunit: B1H20_22480, B1H20_32505; succinate dehydrogenase cytochrome b subunit: B1H20_22495, B1H20_32495; succinate dehydrogenase membrane anchor subunit: B1H20_22490.
Step 9: Fumarate <=> (S)-Malate. (S)-Malate <=> Fumarate + H2O (R01082, EC 4.2.1.2). Catalysed by fumarate hydratase, class I: B1H20_23595; fumarate hydratase, class II: aspA (B1H20_23560).
Step 10: (S)-Malate <=> Oxaloacetate. (S)-Malate + NAD+ <=> Oxaloacetate + NADH + H+ (R00342, EC 1.1.1.37). Catalysed by malate dehydrogenase: B1H20_22380.

Pyruvate oxidation, pyruvate => acetyl-CoA (module M00307, complete in this genome)
Step 1: Pyruvate + Thiamin diphosphate => 2-(alpha-Hydroxyethyl)thiamine diphosphate. Pyruvate + Thiamin diphosphate <=> 2-(alpha-Hydroxyethyl)thiamine diphosphate + CO2 (R00014, EC 1.2.4.1). Catalysed by pyruvate dehydrogenase E1 component: B1H20_07790, B1H20_08740.
Step 2: 2-(alpha-Hydroxyethyl)thiamine diphosphate + Enzyme N6-(lipoyl)lysine <=> [Dihydrolipoyllysine-residue acetyltransferase] S-acetyldihydrolipoyllysine + Thiamin diphosphate (R03270, EC 1.2.4.1). Catalysed by pyruvate dehydrogenase E1 component: B1H20_07790, B1H20_08740.
Step 3: [Dihydrolipoyllysine-residue acetyltransferase] S-acetyldihydrolipoyllysine <=> Acetyl-CoA + Enzyme N6-(dihydrolipoyl)lysine. Acetyl-CoA + Enzyme N6-(dihydrolipoyl)lysine <=> CoA + [Dihydrolipoyllysine-residue acetyltransferase] S-acetyldihydrolipoyllysine (R02569, EC 2.3.1.12). Catalysed by pyruvate dehydrogenase E2 component (dihydrolipoyllysine-residue acetyltransferase): B1H20_07780.
Alternative to steps 1-3: Pyruvate => Acetyl-CoA. Pyruvate + CoA + NAD+ <=> Acetyl-CoA + CO2 + NADH + H+ (R00209, EC 1.2.1.104). Catalysed by pyruvate dehydrogenase E1 component: B1H20_07790, B1H20_08740; dihydrolipoyl dehydrogenase: B1H20_07775; pyruvate dehydrogenase E2 component (dihydrolipoyllysine-residue acetyltransferase): B1H20_07780. Alternatively: 2 Reduced ferredoxin + Acetyl-CoA + CO2 + 2 H+ <=> 2 Oxidized ferredoxin + Pyruvate + CoA (R01196, EC 1.2.7.11). Catalysed by 2-oxoglutarate/2-oxoacid ferredoxin oxidoreductase subunit alpha: B1H20_21285; 2-oxoglutarate/2-oxoacid ferredoxin oxidoreductase subunit beta: B1H20_21280.
Step 4: Enzyme N6-(dihydrolipoyl)lysine <=> Enzyme N6-(lipoyl)lysine. Reaction R07618 (B1H20_07775), as in step 6 of module M00009.

Further reactions
Oxaloacetate => Phosphoenolpyruvate. GTP + Oxaloacetate <=> GDP + Phosphoenolpyruvate + CO2 (R00431, EC 4.1.1.32). Catalysed by phosphoenolpyruvate carboxykinase (GTP): B1H20_23240.
Oxaloacetate => Phosphoenolpyruvate. ITP + Oxaloacetate <=> IDP + Phosphoenolpyruvate + CO2 (R00726, EC 4.1.1.32). Catalysed by phosphoenolpyruvate carboxykinase (GTP): B1H20_23240.

Modules complete in this genome
Citrate cycle, first carbon oxidation, oxaloacetate => 2-oxoglutarate (M00010)
Citrate cycle, second carbon oxidation, 2-oxoglutarate => oxaloacetate (M00011)
Gluconeogenesis, oxaloacetate => fructose-6P (M00003)
Citrate cycle (TCA cycle, Krebs cycle) (M00009)
Pyruvate oxidation, pyruvate => acetyl-CoA (M00307)
Methylcitrate cycle (M00982)
